L-lysine degradation via saccharopine pathway in Hymenobacter nivis

Class: Amino-acid degradation. Proteins placed by automatic annotation (unreviewed entries).

Sub-pathway: glutaryl-CoA from L-lysine
Step 6 of 6: dihydrolipoyllysine-residue succinyltransferase (EC 2.3.1.61). Genes: DDQ68_17400 (A0A2Z3GYC9), odhB (EAH73_13255, A0A502GUW4)
  N(6)-[(R)-dihydrolipoyl]-L-lysyl-[protein] + succinyl-CoA = N(6)-[(R)-S(8)-succinyldihydrolipoyl]-L-lysyl-[protein] + CoA [RHEA:15213]
